One subsystem of AGORA2 Bacillus altitudinis 41KF2b, a genome-scale metabolic model of Bacillus altitudinis 41KF2b, version 2.01: 24 reactions and 15 genes.

reaction | equation | compartment | EC | gene rule | PMID
Carbamoyl-Phosphate Synthase (Glutamine-Hydrolysing) | 2 ATP + L-glutamine + H2O + Bicarbonate => 2 ADP + Carbamoyl phosphate + L-glutamate + 2 H+ + phosphate | cytosol | 6.3.5.5 | g.239788.CDS.1903 | -
aspartate carbamoyltransferase | L-aspartate + Carbamoyl phosphate => N-Carbamoyl-L-aspartate + H+ + phosphate | cytosol | 2.1.3.2 | g.239788.CDS.411 | -
Dihydroorotase | (S)-dihydroorotate + H2O <=> N-Carbamoyl-L-aspartate + H+ | cytosol | 3.5.2.3 | g.239788.CDS.57 | -
CTP Synthase (Glutamine) | ATP + L-glutamine + H2O + UTP => ADP + CTP + L-glutamate + 2 H+ + phosphate | cytosol | 6.3.4.2 | g.239788.CDS.1903 or g.239788.CDS.1653 | -
dihydoorotic acid dehydrogenase (quinone8) | (S)-dihydroorotate + Ubiquinone-8 => Orotate + Ubiquinol-8 | cytosol | 1.3.5.2 | g.239788.CDS.112 and g.239788.CDS.469 | -
Orotidine-5-phosphate pyrophosphate phosphoribosyltransferase | Orotate + 5-Phospho-alpha-D-ribose 1-diphosphate => Orotidine 5-phosphate + Diphosphate | cytosol | 2.4.2.10 | g.239788.CDS.405 or g.239788.CDS.3095 | -
Orotidine-5-Phosphate Decarboxylase | H+ + Orotidine 5-phosphate => CO2 + UMP | cytosol | 4.1.1.23 | g.239788.CDS.29 | -
dihydroorotic acid (menaquinone-8) | (S)-dihydroorotate + Menaquinone 8 => Menaquinol 8 + Orotate | cytosol | 1.3.5.2 | g.239788.CDS.469 and g.239788.CDS.112 | -
thymidine kinase GTPThymidine | GTP + Thymidine => dTMP + GDP + H+ | cytosol | 2.7.1.21 | - | -
Uridine Kinase (ATP:Uridine) | ATP + Uridine => ADP + H+ + UMP | cytosol | 2.7.1.213, 2.7.1.48 | g.239788.CDS.1119 | -
cytidine kinase (dCTP:Cytidine) | Cytidine + dCTP => CMP + dCDP + H+ | cytosol | 2.7.1.48 | g.239788.CDS.1119 | -
cytidine kinase (dUTP:Cytidine) | Cytidine + dUTP => CMP + dUDP + H+ | cytosol | 2.7.1.48 | g.239788.CDS.1119 | -
cytidine kinase (dATP:Cytidine) | Cytidine + dATP => CMP + dADP + H+ | cytosol | 2.7.1.48 | g.239788.CDS.1119 | -
cytidine kinase (dGTP:Cytidine) | Cytidine + dGTP => CMP + dGDP + H+ | cytosol | 2.7.1.48 | g.239788.CDS.1119 | -
cytidine kinase (dTTP:Cytidine) | Cytidine + dTTP => CMP + dTDP + H+ | cytosol | 2.7.1.48 | g.239788.CDS.1119 | -
uridine kinase (GTP:Uridine) | GTP + Uridine => GDP + H+ + UMP | cytosol | 2.7.1.48 | g.239788.CDS.1119 | -
uridine kinase (ITP:Uridine) | ITP(3-) + Uridine => H+ + IDP(3-) + UMP | cytosol | 2.7.1.48 | g.239788.CDS.1119 | -
uridine kinase (UTP:Uridine) | Uridine + UTP => H+ + UDP + UMP | cytosol | 2.7.1.48 | g.239788.CDS.1119 | -
uridine kinase (dCTP:Uridine) | dCTP + Uridine => dCDP + H+ + UMP | cytosol | 2.7.1.48 | g.239788.CDS.1119 | -
uridine kinase (dUTP:Uridine) | dUTP + Uridine => dUDP + H+ + UMP | cytosol | 2.7.1.48 | g.239788.CDS.1119 | -
uridine kinase (dATP:Uridine) | dATP + Uridine => dADP + H+ + UMP | cytosol | 2.7.1.48 | g.239788.CDS.1119 | -
uridine kinase (dGTP:Uridine) | dGTP + Uridine => dGDP + H+ + UMP | cytosol | 2.7.1.48 | g.239788.CDS.1119 | -
uridine kinase (dTTP:Uridine) | dTTP + Uridine => dTDP + H+ + UMP | cytosol | 2.7.1.48 | g.239788.CDS.1119 | -
yUMP synthetase | alpha-D-Ribose 5-phosphate + uracil <=> H2O + Pseudouridine 5-phosphate | cytosol | 4.2.1.70 | (g.239788.CDS.3853 and g.239788.CDS.74) or (unknown gene and g.239788.CDS.1667 and unknown gene and g.239788.CDS.896 and g.239788.CDS.2750 and unknown gene) | -

Subsystem: Pyrimidine synthesis